A KEGG organism pathway
Organism: Ceratosolen solmsi marchali (fig wasp) (Eukaryotes > Animals > Insects > Hymenoptera)
The steps and any description are KEGG's general ones. This genome's genes are matched to them by orthology.

## Reaction sequence 1
1. L-Ornithine <=> L-Glutamate 5-semialdehyde. L-Ornithine + 2-Oxoglutarate <=> L-Glutamate 5-semialdehyde + L-Glutamate (R00667, EC 2.6.1.13). Catalysed by ornithine--oxo-acid transaminase: 105361822, 105361823.
2. L-Glutamate 5-semialdehyde <=> (S)-1-Pyrroline-5-carboxylate. L-Glutamate 5-semialdehyde <=> (S)-1-Pyrroline-5-carboxylate + H2O (R03314). Non-enzymatic.
3. (S)-1-Pyrroline-5-carboxylate <=> L-Proline. L-Proline + NAD+ <=> (S)-1-Pyrroline-5-carboxylate + NADH + H+ (R01248, EC 1.5.1.2). Catalysed by pyrroline-5-carboxylate reductase: 105363767, P5cr (105364006). Alternatively: L-Proline + NADP+ <=> (S)-1-Pyrroline-5-carboxylate + NADPH + H+ (R01251, EC 1.5.1.2). Catalysed by pyrroline-5-carboxylate reductase: 105363767, P5cr.
4. L-Proline => (S)-1-Pyrroline-5-carboxylate. L-Proline + Quinone <=> (S)-1-Pyrroline-5-carboxylate + Hydroquinone (R01253, EC 1.5.5.2). Catalysed by proline dehydrogenase: slgA (105361978).

## Reaction sequence 2
1. L-Glutamate => L-Glutamyl 5-phosphate. ATP + L-Glutamate <=> ADP + L-Glutamyl 5-phosphate (R00239, EC 2.7.2.11). Catalysed by delta-1-pyrroline-5-carboxylate synthetase: P5CS (105359176).
2. L-Glutamyl 5-phosphate => L-Glutamate 5-semialdehyde. L-Glutamate 5-semialdehyde + Orthophosphate + NADP+ <=> L-Glutamyl 5-phosphate + NADPH + H+ (R03313, EC 1.2.1.41). Catalysed by delta-1-pyrroline-5-carboxylate synthetase: P5CS.
3. L-Glutamate 5-semialdehyde <=> (S)-1-Pyrroline-5-carboxylate. L-Glutamate 5-semialdehyde <=> (S)-1-Pyrroline-5-carboxylate + H2O (R03314). Non-enzymatic.
4. (S)-1-Pyrroline-5-carboxylate <=> L-Proline. Reaction R01251 (105363767, P5cr), as in step 3 of reaction sequence 1.

## Reaction sequence 3
1. L-Arginine => L-Ornithine. L-Arginine + H2O <=> L-Ornithine + Urea (R00551, EC 3.5.3.1). Catalysed by arginase: arg (105363204).
2. L-Ornithine => Putrescine. L-Ornithine <=> Putrescine + CO2 (R00670, EC 4.1.1.17). Catalysed by ornithine decarboxylase: 105366278, 105367277.

## Reaction sequence 4 (genes listed for only part of it)
1. Putrescine => N-Acetylputrescine. Reaction R01156. No gene is listed for this step.
2. N-Acetylputrescine => N4-Acetylaminobutanal. N-Acetylputrescine + H2O + Oxygen <=> N4-Acetylaminobutanal + Ammonia + Hydrogen peroxide (R04025, EC 1.4.3.4). Catalysed by monoamine oxidase: 105360671.
3. N4-Acetylaminobutanal => 4-Acetamidobutanoate. N4-Acetylaminobutanal + NAD+ + H2O <=> 4-Acetamidobutanoate + NADH + H+ (R05050, EC 1.2.1.3). Catalysed by aldehyde dehydrogenase (NAD+): 105362794, 105362795, Aldh (105363806), Aldh-III (105365990); aldehyde dehydrogenase family 7 member A1: Aldh7A1 (105366902).
4. 4-Acetamidobutanoate => 4-Aminobutanoate. Reaction R01987. No gene is listed for this step.

## Reaction sequence 5 (genes listed for only part of it)
1. L-Arginine => Agmatine. Reaction R00566. No gene is listed for this step.
2. Agmatine => Putrescine. Reaction R01157. No gene is listed for this step.
3. New starting compound: S-Adenosyl-L-methionine => S-Adenosylmethioninamine. S-Adenosyl-L-methionine + H+ <=> S-Adenosylmethioninamine + CO2 (R00178, EC 4.1.1.50). Catalysed by S-adenosylmethionine decarboxylase: SamDC (105367534).
4. S-Adenosylmethioninamine + Putrescine => Spermidine. S-Adenosylmethioninamine + Putrescine <=> 5'-Methylthioadenosine + Spermidine (R01920, EC 2.5.1.16). Catalysed by spermidine synthase: SpdS (105366965).

## Further reactions
L-Glutamate 5-semialdehyde => L-Glutamate. L-Glutamate 5-semialdehyde + NADP+ + H2O <=> L-Glutamate + NADPH + H+ (R13148, EC 1.2.1.88). Catalysed by 1-pyrroline-5-carboxylate dehydrogenase: P5CDh1 (105359705).
L-Arginine => L-Arginine phosphate. ATP + L-Arginine <=> ADP + L-Arginine phosphate (R00554, EC 2.7.3.3). Catalysed by arginine kinase: 105364747, Argk1 (105367946).
L-Arginine => N(omega)-Hydroxyarginine. L-Arginine + Oxygen + NADPH + H+ <=> N(omega)-Hydroxyarginine + NADP+ + H2O (R00558, EC 1.14.13.39). Catalysed by nitric-oxide synthase, brain: Nos (105360744).
N(omega)-Hydroxyarginine => Nitric oxide. NADPH + 2 N(omega)-Hydroxyarginine + 2 Oxygen + H+ <=> NADP+ + 2 Nitric oxide + 2 L-Citrulline + 2 H2O (R00111, EC 1.14.13.39). Catalysed by nitric-oxide synthase, brain: Nos.
4-Aminobutanoate => Homocarnosine. Homocarnosine + H2O <=> 4-Aminobutanoate + L-Histidine (R01992, EC 3.4.13.18). Catalysed by cytosolic nonspecific dipeptidase: Cndp2 (105365033), 105366448.
4-Aminobutyraldehyde => 4-Aminobutanoate. 4-Aminobutyraldehyde + NADP+ + H2O <=> 4-Aminobutanoate + NADPH + H+ (R01986, EC 1.2.1.3). Catalysed by aldehyde dehydrogenase (NAD+): 105362794, 105362795, Aldh, Aldh-III; aldehyde dehydrogenase family 7 member A1: Aldh7A1.
4-Aminobutyraldehyde => 4-Aminobutanoate. 4-Aminobutyraldehyde + NAD+ + H2O <=> 4-Aminobutanoate + NADH + H+ (R02549, EC 1.2.1.3). Catalysed by aldehyde dehydrogenase (NAD+): 105362794, 105362795, Aldh, Aldh-III; aldehyde dehydrogenase family 7 member A1: Aldh7A1.
Putrescine => N-Acetylputrescine. Acetyl-CoA + Putrescine <=> CoA + N-Acetylputrescine (R01154, EC 2.3.1.57). Catalysed by diamine N-acetyltransferase: 105367935.
S-Adenosylmethioninamine + Spermidine => Spermine. S-Adenosylmethioninamine + Spermidine <=> 5'-Methylthioadenosine + Spermine (R02869, EC 2.5.1.22). Catalysed by spermine synthase: Sms (105366297).
Spermine => Spermidine. Spermine + Oxygen + H2O <=> Spermidine + 3-Aminopropanal + Hydrogen peroxide (R09076, EC 1.5.3.16). Catalysed by spermine oxidase: 105359911, 105361521.
L-Glutamate 5-semialdehyde => L-Glutamate. L-Glutamate 5-semialdehyde + NAD+ + H2O <=> L-Glutamate + NADH + H+ (R00245, EC 1.2.1.88). Catalysed by 1-pyrroline-5-carboxylate dehydrogenase: P5CDh1.
(S)-1-Pyrroline-5-carboxylate => L-Glutamate. (S)-1-Pyrroline-5-carboxylate + NAD+ + 2 H2O <=> L-Glutamate + NADH + H+ (R00707, EC 1.2.1.88). Catalysed by 1-pyrroline-5-carboxylate dehydrogenase: P5CDh1.
L-Proline => Hydroxyproline. L-Proline + 2-Oxoglutarate + Oxygen <=> Hydroxyproline + Succinate + CO2 (R01252, EC 1.14.11.2). Catalysed by prolyl 4-hydroxylase: PH4alphaEFB (105363443).
L-1-Pyrroline-3-hydroxy-5-carboxylate => Hydroxyproline. Hydroxyproline + NAD+ <=> L-1-Pyrroline-3-hydroxy-5-carboxylate + NADH + H+ (R03291, EC 1.5.1.2). Catalysed by pyrroline-5-carboxylate reductase: 105363767, P5cr.
L-1-Pyrroline-3-hydroxy-5-carboxylate => Hydroxyproline. Hydroxyproline + NADP+ <=> L-1-Pyrroline-3-hydroxy-5-carboxylate + NADPH + H+ (R03293, EC 1.5.1.2). Catalysed by pyrroline-5-carboxylate reductase: 105363767, P5cr.
L-4-Hydroxyglutamate semialdehyde => L-erythro-4-Hydroxyglutamate. L-erythro-4-Hydroxyglutamate + NADH + H+ <=> L-4-Hydroxyglutamate semialdehyde + NAD+ + H2O (R05051, EC 1.2.1.88). Catalysed by 1-pyrroline-5-carboxylate dehydrogenase: P5CDh1.
L-erythro-4-Hydroxyglutamate => (4R)-4-Hydroxy-2-oxoglutarate. L-erythro-4-Hydroxyglutamate + 2-Oxoglutarate <=> (4R)-4-Hydroxy-2-oxoglutarate + L-Glutamate (R05052, EC 2.6.1.1). Catalysed by aspartate aminotransferase, cytoplasmic: Got1 (105361848); aspartate aminotransferase, mitochondrial: Got2 (105367496).
L-1-Pyrroline-3-hydroxy-5-carboxylate => L-erythro-4-Hydroxyglutamate. L-1-Pyrroline-3-hydroxy-5-carboxylate + NAD+ + 2 H2O <=> L-erythro-4-Hydroxyglutamate + NADH + H+ (R04444, EC 1.2.1.88). Catalysed by 1-pyrroline-5-carboxylate dehydrogenase: P5CDh1.
L-1-Pyrroline-3-hydroxy-5-carboxylate => L-erythro-4-Hydroxyglutamate. L-1-Pyrroline-3-hydroxy-5-carboxylate + NADP+ + 2 H2O <=> L-erythro-4-Hydroxyglutamate + NADPH + H+ (R04445, EC 1.2.1.88). Catalysed by 1-pyrroline-5-carboxylate dehydrogenase: P5CDh1.

## Compounds on the reference map, across all species
Peptide; S-Adenosyl-L-methionine; Pyruvate; L-Glutamate; Glyoxylate; L-Arginine; L-Ornithine; Urea; Putrescine; L-Proline; Agmatine; Sarcosine; p-Coumaroyl-CoA; Creatine; Spermidine; 4-Aminobutanoate; Feruloyl-CoA; 5-Aminopentanoate; N-Carbamoylputrescine; L-Aspartate 4-semialdehyde; Nitric oxide; 4-Aminobutyraldehyde; Guanidinoacetate; Spermine; D-Proline; Creatinine; Homocarnosine; 1,3-Diaminopropane; 4-Guanidinobutanoate; N-Carbamoylsarcosine; 5-Amino-2-oxopentanoic acid; S-Adenosylmethioninamine; Hydroxyproline; L-Glutamate 5-semialdehyde; N-Acetyl-L-glutamate 5-semialdehyde; Nopaline; Phosphocreatine; N-Methylhydantoin; 4-Guanidinobutanal; N-Acetylputrescine; 4-Acetamidobutanoate; 4-Guanidinobutanamide; Phosphoguanidinoacetate; L-Glutamyl 5-phosphate; N2-Succinyl-L-arginine; Norspermidine; N2-Succinyl-L-ornithine; 1-Pyrroline-2-carboxylate; 5-Guanidino-2-oxopentanoate; (S)-1-Pyrroline-5-carboxylate; Octopine; L-1-Pyrroline-3-hydroxy-5-carboxylate; trans-3-Hydroxy-L-proline; N-Succinyl-L-glutamate; N-Succinyl-L-glutamate 5-semialdehyde; N(omega)-Hydroxyarginine; N4-Acetylaminobutanal; L-4-Hydroxyglutamate semialdehyde; L-Arginine phosphate; (4R)-4-Hydroxy-2-oxoglutarate; L-erythro-4-Hydroxyglutamate; Feruloylputrescine; gamma-L-Glutamylputrescine; gamma-Glutamyl-gamma-aminobutyraldehyde; 4-(L-gamma-Glutamylamino)butanoate; Carboxyspermidine; Carboxynorspermidine; p-Coumaroylputrescine; cis-3-Hydroxy-L-proline; N1-(3-Aminopropyl)agmatine; N1-[(S)-3-amino-3-carboxypropyl]agmatine

Name of this pathway: Arginine and proline metabolism - Ceratosolen solmsi marchali (fig wasp)
KEGG pathway csol00330
Class: Metabolism > Amino acid metabolism

## Modules complete in this genome
Polyamine biosynthesis, arginine => ornithine => putrescine (M00134)
GABA biosynthesis, eukaryotes, putrescine => GABA (M00135)
Proline biosynthesis, glutamate => proline (M00015)
Proline degradation, proline => glutamate (M00970)
Proline metabolism (M00972)

## Related pathways
Citrate cycle (TCA cycle); Arginine biosynthesis; Alanine, aspartate and glutamate metabolism; Glycine, serine and threonine metabolism; Cysteine and methionine metabolism; Lysine degradation; beta-Alanine metabolism; D-Amino acid metabolism; Glutathione metabolism; Glyoxylate and dicarboxylate metabolism; Butanoate metabolism; Pantothenate and CoA biosynthesis
